L-valine degradation in Ramazzottius varieornatus

Class: Amino-acid degradation. Proteins placed by automatic annotation (unreviewed entries).

Member: 3-hydroxyisobutyrate dehydrogenase (EC 1.1.1.31). Genes: RvY_18814 (RvY_18814-1, A0A1D1W763)
  3-hydroxy-2-methylpropanoate + NAD(+) = 2-methyl-3-oxopropanoate + NADH + H(+) [RHEA:17681]
Member: 3-hydroxyisobutyryl-CoA hydrolase (EC 3.1.2.4). Genes: RvY_15381-1 (RvY_15381, A0A1D1W1I8)
  3-hydroxy-2-methylpropanoyl-CoA + H2O = 3-hydroxy-2-methylpropanoate + CoA + H(+) [RHEA:20888]
